trans-zeatin biosynthesis

Organism: Panicum hallii
Source: PhalliiCyc enzyme list, placed on PMN pathways by enzyme name (computationally predicted pathway/genome database)

Identifier: PWY-2681
Synonyms: trans-cytokinin biosynthesis; AMP-dependent cytokinin biosynthesis
Pathway class: Cytokinin Biosynthesis
Evidence in the reference record: computational

Summary (from the reference record of this pathway):
General Background Cytokinins play important physiological roles in plants, from promotion of cell division, to release of lateral buds from apical dominance or delay of senescence. Although their biological activity, signal transduction and metabolism have long been studied, much remains to be uncovered of their genetics and biosynthesis [PMID 11337393]. The natural cytokinins are adenine derivatives and can be classified by the configuration of their N6-side chain as either isoprenoid or aromatic cytokinins. The most prevalent cytokinins by far are those with an unsaturated isoprenoid side chain, and in particular those with a trans-hydroxylated N6-side chain, such as trans-zeatin and its derivatives. In terms of biological activity, it would seem that, at least in the plant Arabidopsis thaliana, two cytokinin species: trans-zeatin (tZ) and N6-dimethylallyladenine (iP), are considered to be active forms. By contrast, cis-zeatin (cZ) exhibits only low or no activity in this plant. It has been suggested that cis-zeatin might contribute to the synthesis of trans-zeatin through interconversion by a zeatin cis-trans-isomerase [PMID 12231873]. The biosynthesis of cis-zeatin is described in cis-zeatin biosynthesis. Multiple routes have been proposed for the biosynthesis of trans-zeatin. One pathway is described here. A second, tRNA pathway has been proposed based on the discovery that some tRNA molecules contain an isopentenyl adenosine (iPA) residue at the site adjacent to the anticodon [PMID 402938]. The modification is catalyzed by an enzyme that has been identified in various organisms including Escherichia coli [PMID 4346747], Saccharomyces cerevisiae [PMID 4311031], Lactobacillus acidophilus [PMID 809333], Homo sapiens [PMID 11111046] and Zea mays [PMID 342386]. About This Pathway The pathway thought to produce the majority of de novo cytokinins utilizes dimethylallyl diphosphate and AMP, ADP or ATP as substrates, and proceeds via the intermediate N6-(Δ2-isopentenyl)-adenosine 5'-monophosphate. The isopentenyl group of dimethylallyl diphosphate is transferred to the N6 of AMP, ADP or ATP, resulting in the production of N6-(Δ2-isopentenyl)-adenosine 5'-monophosphate, N6-(Δ2-isopentenyl)-adenosine 5'-diphosphate and N6-(Δ2-isopentenyl)-adenosine 5'-triphosphate, respectively. These reactions are catalyzed by a single enzyme, adenylate isopentenyltransferase. In Arabidopsis thaliana seven IPT genes have been identified [PMID 11313355, 11479373, 12734720]. It has been shown that an enzyme encoded by the LOG gene removes the phosphoribosyl group from N6-(Δ2-isopentenyl)-adenosine 5'-monophosphate, producing N6-dimethylallyladenine, which can be converted to the active trans-zeatin by a single hydroxylation reaction [PMID 17287810]. In addition, another hydroxylase in known to act on N6-(Δ2-isopentenyl)-adenosine 5'-monophosphate, N6-(Δ2-isopentenyl)-adenosine 5'-diphosphate and N6-(Δ2-isopentenyl)-adenosine 5'-triphosphate, converting them to trans-zeatin ribosides [PMID 15280363]. Following the removal of the phosphate groups from the di- and tri-phosphate forms, the product, trans-zeatin riboside monophosphate, is converted to the active form by the LOG-encoded phosphoribohydrolase [PMID 17287810]. Two possible sources exist for the prenyl group: the mevalonate pathway (MVA) and the methylerythritol phosphate pathway (MEP). In Arabidopsis thaliana, the plastidic MEP pathway is at the origin of the trans-zeatin species, whereas the cis-zeatin derivatives use the cytosolic MVA pathway [PMID 14726522].

Reaction steps:
1. H+ + prenyl diphosphate + ATP => N6-(Δ2-isopentenyl)-adenosine 5'-triphosphate + diphosphate (EC 2.5.1.112; RXN-4303)
   enzyme: dimethylallyl-diphosphate:ATP dimethylallyltransferase, encoded by Pahal.3G190000, Pahal.5G201000
2. N6-(Δ2-isopentenyl)-adenosine 5'-triphosphate + dioxygen + a reduced [NADPH-hemoprotein reductase] => trans-zeatin riboside triphosphate + an oxidized [NADPH-hemoprotein reductase] + H2O (EC 1.14.14; RXN-4304)
   enzyme: isopentenyladenosine-5'-triphosphate-hydroxylase, encoded by Pahal.6G206600, Pahal.2G259500
3. trans-zeatin riboside triphosphate + H2O => 2 H+ + trans-zeatin riboside diphosphate + phosphate (RXN-4310)
   no enzyme is linked to this step in the database
4. prenyl diphosphate + ADP => N6-(Δ2-isopentenyl)-adenosine 5'-diphosphate + diphosphate (EC 2.5.1.112; RXN-4305)
   enzyme: dimethylallyl-diphosphate:ADP dimethylallyltransferase, encoded by Pahal.3G190000, Pahal.5G201000
5. N6-(Δ2-isopentenyl)-adenosine 5'-diphosphate + dioxygen + a reduced [NADPH-hemoprotein reductase] => trans-zeatin riboside diphosphate + an oxidized [NADPH-hemoprotein reductase] + H2O (EC 1.14.14; RXN-4306)
   enzyme: isopentenyladenosine-5'-diphosphate-hydroxylase, encoded by Pahal.6G206600, Pahal.2G259500
6. trans-zeatin riboside diphosphate + H2O => H+ + trans-zeatin riboside monophosphate + phosphate (RXN-4312)
   no enzyme is linked to this step in the database
   follows step 3
7. prenyl diphosphate + AMP => N6-(Δ2-isopentenyl)-adenosine 5'-monophosphate + diphosphate (EC 2.5.1.27; RXN-4307)
   enzyme: dimethylallyl-diphosphate:AMP dimethylallyltransferase, encoded by Pahal.3G190000, Pahal.5G366900, Pahal.5G201000, Pahal.2G093000, Pahal.9G039500, Pahal.7G132100
8. N6-(Δ2-isopentenyl)-adenosine 5'-monophosphate + dioxygen + a reduced [NADPH-hemoprotein reductase] => trans-zeatin riboside monophosphate + an oxidized [NADPH-hemoprotein reductase] + H2O (EC 1.14.14; RXN-4308)
   enzyme: N6-(dimethylallyl)adenosine 5'-phosphate-hydroxylase, encoded by Pahal.6G206600, Pahal.2G259500
9. trans-zeatin riboside monophosphate + H2O => trans-zeatin + D-ribofuranose 5-phosphate (RXN-4314)
   enzyme: trans-zeatin riboside monophosphate phosphoribohydrolase, encoded by Pahal.3G197300, Pahal.5G187000, Pahal.1G314400, Pahal.3G155700, Pahal.5G262700, Pahal.9G003800, Pahal.2G355000, Pahal.9G127300, Pahal.9G219500, Pahal.7G222500
   follows step 6
10. N6-(Δ2-isopentenyl)-adenosine 5'-monophosphate + H2O => D-ribofuranose 5-phosphate + N6-dimethylallyladenine (EC 3.2.2; RXN-4313)
   no enzyme is linked to this step in the database
   follows step 7
11. N6-dimethylallyladenine + H2O + an oxidized electron carrier => trans-zeatin + a reduced two electron carrier (RXN-4317)
   no enzyme is linked to this step in the database

Genes (18): Pahal.3G190000, Pahal.5G201000, Pahal.6G206600, Pahal.2G259500, Pahal.5G366900, Pahal.2G093000, Pahal.9G039500, Pahal.7G132100, Pahal.3G197300, Pahal.5G187000, Pahal.1G314400, Pahal.3G155700, Pahal.5G262700, Pahal.9G003800, Pahal.2G355000, Pahal.9G127300, Pahal.9G219500, Pahal.7G222500
